Methylglyoxal degradation in Chelatococcus asaccharovorans

Class: Secondary metabolite metabolism. Proteins placed by automatic annotation (unreviewed entries).

Sub-pathway: (R)-lactate from methylglyoxal
Step 1 of 2: lactoylglutathione lyase (EC 4.4.1.5). Genes: C7450_101204 (A0A2V3UH57)
  (R)-S-lactoylglutathione = methylglyoxal + glutathione [RHEA:19069]
Step 2 of 2: hydroxyacylglutathione hydrolase (EC 3.1.2.6). Genes: gloB (C7450_101694, A0A2V3UKV6)
  an S-(2-hydroxyacyl)glutathione + H2O = a 2-hydroxy carboxylate + glutathione + H(+) [RHEA:21864]
